# Leucine Biosynthesis (SMP0394373)

Organism: Parabacteroides sp. 20_3
Category: Metabolite Pathway / Metabolic
Propagated by homology from SMP0000831

## Description
Leucine biosynthesis involves a five-step conversion process starting with the valine precursor 2-keto-isovalerate interacting with acetyl-CoA and water through a 2-isopropylmalate synthase resulting in Coenzyme A, hydrogen Ion and 2-isopropylmalic acid. The latter compound reacts with isopropylmalate isomerase which dehydrates the compound resulting in a Isopropylmaleate. This compound reacts with water through a isopropylmalate isomerase resulting in 3-isopropylmalate. This compound interacts with a NAD-driven D-malate / 3-isopropylmalate dehydrogenase results in 2-isopropyl-3-oxosuccinate. This compound interacts spontaneously with hydrogen resulting in the release of carbon dioxide and ketoleucine. Ketoleucine interacts in a reversible reaction with L-glutamic acid through a branched-chain amino-acid aminotransferase resulting in Oxoglutaric acid and L-leucine. L-leucine can then be exported outside the cytoplasm through a transporter: L-amino acid efflux transporter. In the final step, ketoleucine can be catalyzed to form L-leucine by branched-chain amino-acid aminotransferase (IlvE) and tyrosine aminotransferase (TryB). L-Glutamic acid can also be transformed into oxoglutaric acid by these two enzymes. Tyrosine aminotransferase can be suppressed by lecuine, and inhibited by 2-keto-isovarlerate and its end product, tyrosine. 2-ketoisocaproate can not be introduced if 2-keto-isovarlerate inhibit TyrB and IlvE is absent.

## Proteins
2-isopropylmalate synthase; 3-isopropylmalate dehydratase; 3-isopropylmalate dehydrogenase; Aminotransferase

## Genes in the diagram
DXC95_10945, leuA, leuC, leuD, leuB, dapL

## Compounds and other labels in the diagram
2-Isopropyl-3-oxosuccinate; 2-Isopropylmalic acid; 3-Isopropylmalate; 3-isopropylmalate dehydratase; 3-isopropylmalate dehydrogenase ; 3-Methyl-2-oxovaleric acid; Acetyl-CoA; Carbon dioxide; Coenzyme A; Hydrogen Ion; Isopropylmaleate; Ketoleucine; L-Glutamic acid; L-Leucine; NAD; NADH; Oxoglutaric acid; Protein; Water

## Reactions among these elements
1. 3-Isopropylmalate + NAD => NADH + Hydrogen Ion + 2-Isopropyl-3-oxosuccinate; catalysed by 3-isopropylmalate dehydrogenase
2. 2-Isopropyl-3-oxosuccinate + Hydrogen Ion => Carbon dioxide + Ketoleucine
3. 3-Methyl-2-oxovaleric acid + Water + Acetyl-CoA => Coenzyme A + Hydrogen Ion + 2-Isopropylmalic acid; catalysed by 2-isopropylmalate synthase